Atrazine degradation - Pandoraea sp. NE5
KEGG pathway pann00791
Organism: Pandoraea sp. NE5 (Prokaryotes > Bacteria > Betaproteobacteria > Pandoraea)
Derived from the reference map by orthology, which does not show that the pathway is active here.
Class: Metabolism > Xenobiotics biodegradation and metabolism

## Reactions
  Urea => CO2. Urea + H2O <=> CO2 + 2 Ammonia (R00131, EC 3.5.1.5). Catalysed by urease subunit alpha: ureC (PanNE5_11110); urease subunit beta: ureB (PanNE5_11100); urease subunit gamma: ureA (PanNE5_11080).
  Urea-1-carboxylate => CO2. Urea-1-carboxylate + H2O <=> 2 CO2 + 2 Ammonia (R00005, EC 3.5.1.54). Catalysed by allophanate hydrolase: PanNE5_26110.
  Urea => HCO3-. Urea + 2 H2O <=> HCO3- + 2 Ammonia (R13420, EC 3.5.1.5). Catalysed by urease subunit alpha: ureC; urease subunit beta: ureB; urease subunit gamma: ureA.
  Biuret => Urea-1-carboxylate. Biuret + H2O <=> Urea-1-carboxylate + Ammonia (R05563, EC 3.5.1.84). Catalysed by biuret amidohydrolase: PanNE5_26150.
  Triuret + H2O <=> 1-Carboxybiuret + Ammonia (R13636, EC 3.5.2.-). Catalysed by triuret hydrolase: PanNE5_26170.
